DUMP biosynthesis in Caldisalinibacter kiritimatiensis

Class: Pyrimidine metabolism. Proteins placed by automatic annotation (unreviewed entries).

Sub-pathway: dUMP from dCTP
Step 1 of 1: dCTP deaminase (dUMP-forming) (EC 3.5.4.30). Genes: dcd (L21TH_1610, R1CNN1)
  dCTP + 2 H2O = dUMP + NH4(+) + diphosphate [RHEA:19205]

Sub-pathway: dUMP from dCTP (dUTP route)
Step 2 of 2: dUTP diphosphatase (EC 3.6.1.23). Genes: dut (L21TH_1346, R1AVE9)
  dUTP + H2O = dUMP + diphosphate + H(+) [RHEA:10248]
